Organism: Pseudidiomarina gelatinasegens. Proteins placed by automatic annotation (unreviewed entries).

Sub-pathway: (R)-pantoate from 3-methyl-2-oxobutanoate
Step 1 of 2: 3-methyl-2-oxobutanoate hydroxymethyltransferase (EC 2.1.2.11). Genes: panB (EGC76_09980, A0A443YY70)
  (6R)-5,10-methylene-5,6,7,8-tetrahydrofolate + 3-methyl-2-oxobutanoate + H2O = 2-dehydropantoate + (6S)-5,6,7,8-tetrahydrofolate [RHEA:11824]
Step 2 of 2: 2-dehydropantoate 2-reductase (EC 1.1.1.169). Genes: EGC76_00265 (A0A443Z765)
  (R)-pantoate + NADP(+) = 2-dehydropantoate + NADPH + H(+) [RHEA:16233]

Sub-pathway: (R)-pantothenate from (R)-pantoate and beta-alanine
Step 1 of 1: pantoate--beta-alanine ligase (AMP-forming) (EC 6.3.2.1). Genes: panC (EGC76_09975, A0A443YY63)
  (R)-pantoate + beta-alanine + ATP = (R)-pantothenate + AMP + diphosphate + H(+) [RHEA:10912]

Pathway: (R)-pantothenate biosynthesis (cofactor biosynthesis) in Pseudidiomarina gelatinasegens.
